7,8-dihydroneopterin triphosphate biosynthesis in Drosophila virilis

Class: Cofactor biosynthesis. Proteins placed by automatic annotation (unreviewed entries).

Sub-pathway: 7,8-dihydroneopterin triphosphate from GTP
Step 1 of 1: GTP cyclohydrolase I (EC 3.5.4.16). Genes: Dvir\GJ20545 (Dvir_GJ20545, B4LMQ4)
  GTP + H2O = 7,8-dihydroneopterin 3'-triphosphate + formate + H(+) [RHEA:17473]
